Aminosugar metabolism in Blautia hydrogenotrophica ERR1022315
Subsystem of AGORA2 Blautia hydrogenotrophica ERR1022315, a genome-scale metabolic model of Blautia hydrogenotrophica ERR1022315, version 2.01. It holds 15 reactions and 19 genes.

reaction | equation | compartment | EC | gene rule | PMID
ACNML: N-Acetylneuraminate lyase | N-acetylneuraminate => N-acetyl-D-mannosamine + Pyruvate | cytosol | 4.1.3.3 | ERR1022315.contigs.RAST.CDS.2104 or ERR1022315.contigs.RAST.CDS.1908 | -
ACGAM2E: N-Acetylglucosamine 2-Epimerase | N-acetyl-D-glucosamine <=> N-acetyl-D-mannosamine | cytosol | 5.1.3.8 | ERR1022315.contigs.RAST.CDS.162 | -
AMANK: N-Acetyl-D-Mannosamine Kinase | N-acetyl-D-mannosamine + ATP => N-acetyl-D-mannosamine 6-phosphate(2-) + ADP + proton | cytosol | 2.7.1.60 | ERR1022315.contigs.RAST.CDS.1911 | -
AMANAPEr: N-acetylmannosamine 6-phosphate epimerase | N-acetyl-D-mannosamine 6-phosphate(2-) <=> N-acetyl-D-glucosamine 6-phosphate(2-) | cytosol | 5.1.3.9 | ERR1022315.contigs.RAST.CDS.484 or ERR1022315.contigs.RAST.CDS.1907 | -
AGDC: N-Acetylglucosamine-6-Phosphate Deacetylase | N-acetyl-D-glucosamine 6-phosphate(2-) + Water => Acetate + D-Glucosamine 6-phosphate | cytosol | 3.5.1.25 | ERR1022315.contigs.RAST.CDS.1926 | -
G6PDA: Glucosamine-6-Phosphate Deaminase | D-Glucosamine 6-phosphate + Water => D-Fructose 6-phosphate + Ammonium | cytosol | 3.5.99.6 | ERR1022315.contigs.RAST.CDS.2079 or ERR1022315.contigs.RAST.CDS.589 | -
GF6PTA: Glutamine-Fructose-6-Phosphate Transaminase | D-Fructose 6-phosphate + L-glutamine => D-Glucosamine 6-phosphate + L-glutamate | cytosol | 2.6.1.16 | ERR1022315.contigs.RAST.CDS.1776 | -
UAG2EMA: UDP-N-acetyl-D-glucosamine 2-epimerase (Hydrolysis) | Water + UDP-N-acetyl-alpha-D-glucosamine(2-) <=> N-acetyl-D-mannosamine + proton + UDP | cytosol | 3.2.1.183, 5.1.3.14, 5.1.3.7 | ERR1022315.contigs.RAST.CDS.3387 | -
AHEXASE3: Hexosaminidase | N,N-diacetylchitobiose + Water <=> 2 N-acetyl-D-glucosamine | cytosol | 3.2.1.52 | ERR1022315.contigs.RAST.CDS.2662 | -
UAGDP: UDP-N-Acetylglucosamine Diphosphorylase | N-Acetyl-D-glucosamine 1-phosphate + proton + UTP => Diphosphate + UDP-N-acetyl-alpha-D-glucosamine(2-) | cytosol | 2.7.7.23 | ERR1022315.contigs.RAST.CDS.2472 and unknown gene | -
UAG2E: UDP-N-acetylglucosamine 2-epimerase | UDP-N-acetyl-alpha-D-glucosamine(2-) <=> UDP-N-acetyl-D-mannosamine | cytosol | 5.1.3.14 | ERR1022315.contigs.RAST.CDS.3387 | -
UACMAMAT: beta-1,4-N-acetylmannosaminyltransferase | UDP-N-acetyl-D-mannosamine + Undecaprenyl diphospho N-acetyl-glucosamine <=> N-Acetyl-beta-D-mannosaminyl-1,4-N-acetyl-D- glucosaminyldiphosphoundecaprenol + proton + UDP | cytosol | 2.4.1.187 | ERR1022315.contigs.RAST.CDS.3384 | -
UAG4E: UDP-N-Acetylglucosamine 4-Epimerase | UDP-N-acetyl-alpha-D-glucosamine(2-) <=> UDP-N-acetyl-D-galactosamine(2-) | cytosol | 5.1.3.7 | ERR1022315.contigs.RAST.CDS.3212 | -
UAGCVT_r: UDP-N-acetylglucosamine 1-carboxyvinyltransferase (EC 2.5.1.7) | Phosphoenolpyruvate + UDP-N-acetyl-alpha-D-glucosamine(2-) <=> hydrogenphosphate + UDP-N-acetyl-3-O-(1-carboxyvinyl)-D-glucosamine | cytosol | 2.5.1.7 | ERR1022315.contigs.RAST.CDS.1633 or ERR1022315.contigs.RAST.CDS.2315 | -
UDPGALM: UDPgalactopyranose mutase | UDP-D-galactose(2-) => UDP-D-galacto-1,4-furanose | cytosol | 5.4.99.9 | ERR1022315.contigs.RAST.CDS.3411 or ERR1022315.contigs.RAST.CDS.3236 | -

Genes: ERR1022315.contigs.RAST.CDS.162, ERR1022315.contigs.RAST.CDS.2104, ERR1022315.contigs.RAST.CDS.1908, ERR1022315.contigs.RAST.CDS.1926, ERR1022315.contigs.RAST.CDS.2662, ERR1022315.contigs.RAST.CDS.484, ERR1022315.contigs.RAST.CDS.1907, ERR1022315.contigs.RAST.CDS.1911, ERR1022315.contigs.RAST.CDS.2079, ERR1022315.contigs.RAST.CDS.589, ERR1022315.contigs.RAST.CDS.1776, ERR1022315.contigs.RAST.CDS.3384, ERR1022315.contigs.RAST.CDS.3387, ERR1022315.contigs.RAST.CDS.3212, ERR1022315.contigs.RAST.CDS.1633, ERR1022315.contigs.RAST.CDS.2315, ERR1022315.contigs.RAST.CDS.2472, ERR1022315.contigs.RAST.CDS.3411, ERR1022315.contigs.RAST.CDS.3236